DTTP biosynthesis in candidate division MSBL1 archaeon SCGC-AAA259O05

Class: Pyrimidine metabolism. Proteins placed by automatic annotation (unreviewed entries).

Member: thymidylate synthase (FAD) (EC 2.1.1.148). Genes: thyX (AKJ41_01875, A0A133V4J6)
  dUMP + (6R)-5,10-methylene-5,6,7,8-tetrahydrofolate + NADPH + H(+) = dTMP + (6S)-5,6,7,8-tetrahydrofolate + NADP(+) [RHEA:29043]
